A KEGG organism pathway
Organism: Spiroplasma tabanidicola (Prokaryotes > Bacteria > Mycoplasmatota > Spiroplasma)
Genes are placed on KEGG's reference pathway by orthology. The organism may not use every step.
Only part of this genome's gene assignments is listed here.

[Reactions]
Riboflavin => FMN. ATP + Riboflavin <=> ADP + FMN (R00549, EC 2.7.1.26). Catalysed by riboflavin kinase / FMN adenylyltransferase: ribC (STABA_v1c04790), ribF (STABA_v1c05770).
FMN => FAD. ATP + FMN <=> Diphosphate + FAD (R00161, EC 2.7.7.2). Catalysed by riboflavin kinase / FMN adenylyltransferase: ribC, ribF.

This pathway is Riboflavin metabolism - Spiroplasma tabanidicola.
KEGG pathway stab00740
Class: Metabolism > Metabolism of cofactors and vitamins
